A KEGG organism pathway
Organism: Pseudodesulfovibrio thermohalotolerans (Prokaryotes > Bacteria > Thermodesulfobacteriota > Pseudodesulfovibrio)
Projected from a reference pathway through KEGG orthologs, so not all of it need apply to this organism.
Only part of this genome's gene assignments is listed here.

Interactions and regulation (reference wiring, genes placed by orthology)
Orthophosphate is linked to the complex of pstB/LF599_17970 [pstB] + pstA + pstC/LF599_17960 [pstC] + LF599_17580 [pstS]/LF599_17955 [pstS] (relation type not given).
Molybdate/Tungstate is linked to the complex of LF599_12255 [wtpB] + wtpA (relation type not given).
Tungstate is linked to the complex of LF599_10695 [tupC] + LF599_10690 [tupB] + LF599_08475 [tupA]/LF599_10685 [tupA] (relation type not given).
Orthophosphoric monoester is linked to the complex of phnC + phnE + phnD (relation type not given).
Spermidine/Putrescine is linked to the complex of potA/LF599_02635 [potA] + potB + potC + LF599_03830 [potD] (relation type not given).
Fe3+ is linked to the complex of LF599_02640 [afuB] + LF599_02630 [afuA] (relation type not given).
Molybdate is linked to the complex of LF599_12665 [modF] + modB/LF599_11000 [modB] + modA (relation type not given).
Lipoprotein is linked to the complex of LF599_10250 [lolD] + LF599_10255 [lolC_E_F] (relation type not given).
L-Arginine/L-Lysine/L-Histidine is linked to the complex of LF599_10065 [artP] + LF599_10060 [artQ] (relation type not given).
Lipopolysaccharide is linked to the complex of lptB + LF599_09320 [lptG] + lptF (relation type not given).
Heme is linked to the complex of ccmA + LF599_05295 [ccmB] + ccsA (relation type not given).
Maltose/Maltodextrin is linked to ugpC/LF599_09420 [msmX] (relation type not given).
Betaine/Choline/L-Proline is linked to the complex of proV + LF599_13945 [proW] + proX/LF599_07270 [proX] (relation type not given).
Galactose oligosaccharide/Cyclomaltodextrin/Maltodextrin is linked to ugpC/LF599_09420 [msmX] (relation type not given).
L-Valine/L-Leucine/L-Isoleucine is linked to the complex of LF599_05335 [livF] group (LF599_05335 [livF], LF599_15460 [livF], LF599_15665 [livF], LF599_18005 [livF]) + LF599_05330 [livG] group (LF599_05330 [livG], LF599_15485 [livG], LF599_15660 [livG], LF599_18025 [livG]) + LF599_05325 [livM] group (LF599_05325 [livM], LF599_15470 [livM], LF599_15655 [livM], LF599_18010 [livM]) + LF599_05320 [livH] group (LF599_05320 [livH], LF599_15475 [livH], LF599_15650 [livH], LF599_18015 [livH]) + LF599_03715 [livK] group (LF599_03715 [livK], LF599_05315 [livK], LF599_15465 [livK], LF599_15645 [livK], LF599_18020 [livK]) (relation type not given).
Melibiose/Raffinose/Isomaltotriose is linked to ugpC/LF599_09420 [msmX] (relation type not given).
Mannitol/D-Sorbitol is linked to ugpC/LF599_09420 [msmX] (relation type not given).
Sucrose/Maltose/alpha,alpha-Trehalose is linked to ugpC/LF599_09420 [msmX] (relation type not given).
Cellobiose is linked to ugpC/LF599_09420 [msmX] (relation type not given).
alpha-1,5-L-Arabinobiose/alpha-1,5-L-Arabinotriose/alpha-1,5-L-Arabinotetraose is linked to ugpC/LF599_09420 [msmX] (relation type not given).
Chitobiose is linked to ugpC/LF599_09420 [msmX] (relation type not given).
Phospholipid is linked to the complex of LF599_05985 [mlaF]/LF599_16360 [mlaF] + LF599_05990 [mlaE]/LF599_16365 [mlaE] + LF599_16350 [mlaC] + mlaD/LF599_05980 [mlaD] (relation type not given).
D-Glucose/D-Mannose is linked to the complex of ugpC/LF599_09420 [msmX] + LF599_03240 [gtsC] + LF599_03235 [gtsB] + LF599_03230 [gtsA] (relation type not given).
Adenosine/Inosine/Uridine is linked to the complex of LF599_00565 [bmpA]/LF599_03105 [bmpA]/LF599_10085 [bmpA] + LF599_03090 [nupC]/LF599_10075 [nupC] + LF599_03100 [nupA]/LF599_10070 [nupA] + LF599_03095 [nupB]/LF599_10080 [nupB] (relation type not given).
Zinc cation is linked to the complex of LF599_05080 [znuC] + LF599_05085 [znuB] + LF599_15725 [znuA] (relation type not given).
AI-2/D-Ribose/D-Xylose is linked to LF599_16160 [rbsB] (relation type not given).
Cobalt ion is linked to the complex of cbiQ + cbiM + LF599_08295 [cbiO] (relation type not given).
Nickel is linked to the complex of cbiQ + cbiM + LF599_08295 [cbiO] + LF599_11815 [cbiK]/LF599_13215 [cbiK] (relation type not given).
Biotin is linked to the complex of LF599_11795 [bioN] + LF599_11800 [bioM] + LF599_16570 [bioY]/LF599_16575 [bioY] (relation type not given).
Biotin is linked to LF599_16570 [bioY]/LF599_16575 [bioY] (relation type not given).

Genes
LF599_05330: ABC transporter ATP-binding protein [K01995]
LF599_15485: ABC transporter ATP-binding protein [K01995]
LF599_15660: ABC transporter ATP-binding protein [K01995]
LF599_18025: ABC transporter ATP-binding protein [K01995]
LF599_05335: ABC transporter ATP-binding protein [K01996]
LF599_15460: ABC transporter ATP-binding protein [K01996]
LF599_15665: ABC transporter ATP-binding protein [K01996]
LF599_18005: ABC transporter ATP-binding protein [K01996]
LF599_05320: branched-chain amino acid ABC transporter permease LivH [K01997]
LF599_15475: branched-chain amino acid ABC transporter permease [K01997]
LF599_15650: branched-chain amino acid ABC transporter permease [K01997]
LF599_18015: branched-chain amino acid ABC transporter permease [K01997]
LF599_05325: DUF3382 domain-containing protein [K01998]
LF599_15470: branched-chain amino acid ABC transporter permease [K01998]
LF599_15655: branched-chain amino acid ABC transporter permease [K01998]
LF599_18010: branched-chain amino acid ABC transporter permease [K01998]
LF599_03715: ABC transporter substrate-binding protein [K01999]
LF599_05315: branched-chain amino acid ABC transporter substrate-binding protein [K01999]
LF599_15465: ABC transporter substrate-binding protein [K01999]
LF599_15645: ABC transporter substrate-binding protein [K01999]
LF599_18020: branched-chain amino acid ABC transporter substrate-binding protein [K01999]
proV (LF599_13940): glycine betaine/L-proline ABC transporter ATP-binding protein ProV [K02000; EC 7.6.2.9]
LF599_13945: proline\/glycine betaine ABC transporter permease [K02001]
LF599_07270: ABC transporter substrate-binding protein [K02002]
proX (LF599_13950): glycine betaine\/L-proline ABC transporter substrate-binding protein ProX [K02002]
LF599_08295: ABC transporter ATP-binding protein [K02006]
cbiM (LF599_15055): cobalt transporter CbiM [K02007]
cbiQ (LF599_08300): cobalt ECF transporter T component CbiQ [K02008]
LF599_02640: iron ABC transporter permease [K02011]
LF599_02630: extracellular solute-binding protein [K02012]
LF599_11000: ABC transporter permease subunit [K02018]
modB (LF599_13855): molybdate ABC transporter permease subunit [K02018]
modA (LF599_10995): molybdate ABC transporter substrate-binding protein [K02020]
pstB (LF599_01400): phosphate ABC transporter ATP-binding protein PstB [K02036; EC 7.3.2.1]
LF599_17970: phosphate ABC transporter ATP-binding protein [K02036; EC 7.3.2.1]
pstC (LF599_17575): phosphate ABC transporter permease subunit PstC [K02037]
LF599_17960: ABC transporter permease subunit [K02037]
pstA (LF599_17570): phosphate ABC transporter permease PstA [K02038]
pstA (LF599_17965): phosphate ABC transporter permease PstA [K02038]
LF599_17580: PstS family phosphate ABC transporter substrate-binding protein [K02040]
LF599_17955: phosphate ABC transporter substrate-binding protein [K02040]
phnC (LF599_08845): phosphonate ABC transporter ATP-binding protein [K02041; EC 7.3.2.2]
phnC (LF599_17095): phosphonate ABC transporter ATP-binding protein [K02041; EC 7.3.2.2]
phnE (LF599_08850): phosphonate ABC transporter, permease protein PhnE [K02042]
phnE (LF599_08855): phosphonate ABC transporter, permease protein PhnE [K02042]
phnE (LF599_17105): phosphonate ABC transporter, permease protein PhnE [K02042]
phnD (LF599_03685): phosphate\/phosphite\/phosphonate ABC transporter substrate-binding protein [K02044]
phnD (LF599_08840): phosphonate ABC transporter substrate-binding protein [K02044]
phnD (LF599_17100): phosphonate ABC transporter substrate-binding protein [K02044]
LF599_05985: ATP-binding cassette domain-containing protein [K02065]
LF599_16360: ATP-binding cassette domain-containing protein [K02065]
LF599_05990: ABC transporter permease [K02066]
LF599_16365: ABC transporter permease [K02066]
LF599_05980: MlaD family protein [K02067]
mlaD (LF599_16355): outer membrane lipid asymmetry maintenance protein MlaD [K02067]
ccmA (LF599_05290): heme ABC exporter ATP-binding protein CcmA [K02193; EC 7.6.2.5]
LF599_05295: heme exporter protein CcmB [K02194]
ccsA (LF599_05300): cytochrome c biogenesis protein CcsA [K02195]
LF599_16570: biotin transporter BioY [K03523]
LF599_16575: biotin transporter BioY [K03523]
LF599_08475: substrate-binding domain-containing protein [K05772]
LF599_10685: extracellular solute-binding protein [K05772]
LF599_10690: ABC transporter permease [K05773]
LF599_12665: ATP-binding cassette domain-containing protein [K05776]
LF599_10695: ABC transporter ATP-binding protein [K06857; EC 7.3.2.6]
lptB (LF599_09855): LPS export ABC transporter ATP-binding protein [K06861; EC 7.5.2.5]
lptF (LF599_09315): LPS export ABC transporter permease LptF [K07091]
LF599_16350: ABC transporter substrate-binding protein [K07323]
LF599_00565: BMP family ABC transporter substrate-binding protein [K07335]
LF599_03105: BMP family ABC transporter substrate-binding protein [K07335]
LF599_10085: BMP family ABC transporter substrate-binding protein [K07335]
LF599_10255: lipoprotein-releasing ABC transporter permease subunit [K09808]
LF599_10250: ABC transporter ATP-binding protein [K09810; EC 7.6.2.-]
LF599_00210: permease-like cell division protein FtsX [K09811]
ftsE (LF599_00215): cell division ATP-binding protein FtsE [K09812]
LF599_15725: zinc ABC transporter substrate-binding protein [K09815]
LF599_05085: iron chelate uptake ABC transporter family permease subunit [K09816]
LF599_05080: metal ABC transporter ATP-binding protein [K09817; EC 7.2.2.20]
LF599_11815: DUF4198 domain-containing protein [K10094]
LF599_13215: DUF4198 domain-containing protein [K10094]
ugpC (LF599_03225): sn-glycerol-3-phosphate ABC transporter ATP-binding protein UgpC [K10112; EC 7.5.2.-]
LF599_09420: ABC transporter ATP-binding protein [K10112; EC 7.5.2.-]
LF599_16160: substrate-binding domain-containing protein [K10439]
LF599_03830: extracellular solute-binding protein [K11069]
potC (LF599_03835): spermidine\/putrescine ABC transporter permease PotC [K11070]
potB (LF599_03840): spermidine\/putrescine ABC transporter permease PotB [K11071]
LF599_02635: ABC transporter ATP-binding protein [K11072; EC 7.6.2.11]
potA (LF599_03845): spermidine/putrescine ABC transporter ATP-binding protein PotA [K11072; EC 7.6.2.11]
LF599_11060: ABC transporter ATP-binding protein [K11085; EC 7.5.2.6]
LF599_09320: LptF\/LptG family permease [K11720]
LF599_13775: type I secretion system permease\/ATPase [K12541]
wtpA (LF599_12250): tungstate ABC transporter substrate-binding protein WtpA [K15495]
LF599_12255: ABC transporter permease [K15496]
LF599_11795: cobalt transporter [K16783]
LF599_11800: ABC transporter ATP-binding protein [K16784; EC 7.6.2.-]
LF599_15050: hypothetical protein [K16915]
LF599_10060: amino acid ABC transporter permease [K17077]
LF599_03230: ABC transporter substrate-binding protein [K17315]
LF599_03235: sugar ABC transporter permease [K17316]
LF599_03240: carbohydrate ABC transporter permease [K17317]
LF599_10065: basic amino acid ABC transporter substrate-binding protein [K23059]
LF599_03095: ABC transporter permease [K23535]
LF599_10080: ABC transporter permease [K23535]
LF599_03090: ABC transporter permease [K23536]
LF599_10075: ABC transporter permease [K23536]
LF599_03100: ATP-binding cassette domain-containing protein [K23537]
LF599_10070: ABC transporter ATP-binding protein [K23537]

The pathway described above: ABC transporters - Pseudodesulfovibrio thermohalotolerans
KEGG pathway pthe02010
Class: Environmental Information Processing > Membrane transport
